Organism: Lupinus albus
Source: MapMan bin assignment (PLAZA 5.0)

Genes assigned to this bin (1):
- Lalb_Chr07g0193511

MapMan bin: RNA biosynthesis > organelle machinery > RNA polymerase activities > plastid-encoded RNA polymerase (PEP) complex > essential co-factor components > component PAP4/FSD3
Identifier: 15.6.1.2.2.4
Parent bin: RNA biosynthesis > organelle machinery > RNA polymerase activities > plastid-encoded RNA polymerase (PEP) complex > essential co-factor components
